Pathway: RNA polymerase - Bacillus kandeliae
KEGG pathway bkn03020
Organism: Bacillus kandeliae (Prokaryotes > Bacteria > Bacilli > Bacillus)
Genes are placed on KEGG's reference pathway by orthology. The organism may not use every step.
Only part of this genome's gene assignments is listed here.
Class: Genetic Information Processing > Transcription

Genes:
  rpoB (WDJ61_00640): DNA-directed RNA polymerase subunit beta [K03043; EC 2.7.7.6]
  rpoC (WDJ61_00645): DNA-directed RNA polymerase subunit beta' [K03046; EC 2.7.7.6]
  rpoE (WDJ61_17380): DNA-directed RNA polymerase subunit delta [K03048]
  rpoZ (WDJ61_06550): DNA-directed RNA polymerase subunit omega [K03060; EC 2.7.7.6]
